Organism: Legionella clemsonensis. Proteins placed by automatic annotation (unreviewed entries).

Sub-pathway: glutathione from L-cysteine and L-glutamate
Step 2 of 2: glutathione synthase (EC 6.3.2.3). Genes: gshB (clem_11145, A0A222P4R4)
  gamma-L-glutamyl-L-cysteine + glycine + ATP = glutathione + ADP + phosphate + H(+) [RHEA:13557]

Pathway: glutathione biosynthesis (sulfur metabolism) in Legionella clemsonensis.
